pentose phosphate pathway (non-oxidative branch)

Organism: Zea mays CML322
Source: MaizeGDB_E2P2_CML322 E2P2 pathway table (computationally predicted pathway/genome database)

Steps:
1. D-ribulose 5-phosphate <=> D-xylulose 5-phosphate (EC 5.1.3.1; RIBULP3EPIM-RXN)
   enzyme: ribulose-phosphate 3-epimerase, encoded by Zm00025ab006050, Zm00025ab329910, Zm00025ab418160
2. D-ribulose 5-phosphate <=> D-ribose 5-phosphate (EC 5.3.1.6; RIB5PISOM-RXN)
   enzyme: ribose-5-phosphate isomerase, encoded by Zm00025ab030480, Zm00025ab221670, Zm00025ab312120
3. D-ribose 5-phosphate + D-xylulose 5-phosphate <=> D-sedoheptulose 7-phosphate + D-glyceraldehyde 3-phosphate (EC 2.2.1.1; 1TRANSKETO-RXN)
   enzyme: transketolase, encoded by Zm00025ab089400, Zm00025ab392380
   follows step 1
4. D-sedoheptulose 7-phosphate + D-glyceraldehyde 3-phosphate <=> β-D-fructofuranose 6-phosphate + D-erythrose 4-phosphate (EC 2.2.1.2; TRANSALDOL-RXN)
   enzyme: transaldolase, encoded by Zm00025ab147960, Zm00025ab178790, Zm00025ab377780
5. D-erythrose 4-phosphate + D-xylulose 5-phosphate <=> β-D-fructofuranose 6-phosphate + D-glyceraldehyde 3-phosphate (EC 2.2.1.1; 2TRANSKETO-RXN)
   enzyme: transketolase, encoded by Zm00025ab089400, Zm00025ab392380

Genes (11): Zm00025ab006050, Zm00025ab329910, Zm00025ab418160, Zm00025ab030480, Zm00025ab221670, Zm00025ab312120, Zm00025ab089400, Zm00025ab392380, Zm00025ab147960, Zm00025ab178790, Zm00025ab377780

Identifier: NONOXIPENT-PWY
Pathway class: Pentose Phosphate Pathways
Linked pathways: D-ribulose 5-phosphate -> pentose phosphate pathway (oxidative branch) I
Evidence in the reference record: experimental

Summary (from the reference record of this pathway):
General Information: The pentose phosphate pathway is an alternative way of oxidizing glucose. This oxidation is coupled with NADPH synthesis. The pathway has two primary reaction sequences: the pentose phosphate pathway (oxidative branch) I and the pentose phosphate pathway (non-oxidative branch). In the former, β-D-glucose 6-phosphate is oxidized to D-ribulose 5-phosphate; this step is the source of reducing equivalents for biosynthesis reactions in the shape of NADPH. The subsequent non-oxidative portion (the branch represented here) represents a series of transaldolase and transketolase reactions, in which D-ribulose 5-phosphate is converted into β-D-fructofuranose 6-phosphate and D-glyceraldehyde 3-phosphate. As a result this pathway is a source of reducing power and is also important for the conversion of hexoses to pentoses. This pathway is usually understood to be cytosolic. However, it was shown in spinach that the complete set of pentose phosphate pathway enzymes could be found in the chloroplasts of leaf cells, whereas only enzymes covering the first two steps of the pathway could be found in the cytosol [PMID 12228497]. Additional information on the pathway and its enzymatic regulation can be found in.
